Pathway: Two-component system - Pseudomonas hygromyciniae
KEGG pathway phyg02020
Organism: Pseudomonas hygromyciniae (Prokaryotes > Bacteria > other Gammaproteobacteria > Pseudomonas)
Derived from the reference map by orthology, which does not show that the pathway is active here.
Only part of this genome's gene assignments is listed here.
Class: Environmental Information Processing > Signal transduction

Two-component signal transduction systems enable bacteria to sense, respond, and adapt to changes in their environment or in their intracellular state. Each two-component system consists of a sensor protein-histidine kinase (HK) and a response regulator (RR). In the prototypical two-component pathway, the sensor HK phosphorylates its own conserved His residue in response to a signal(s) in the environment. Subsequently, the phosphoryl group of HK is transferred onto a specific Asp residue on the RR. The activated RR can then effect changes in cellular physiology, often by regulating gene expression. Two-component pathways thus often enable cells to sense and respond to stimuli by inducing changes in transcription.

Interactions and regulation (reference wiring, genes placed by orthology):
* Key: -> activation, -| inhibition, => induced expression, =| repressed expression, --- binding, -+- dissociation, ..> indirect effect, -/- lost interaction, ... state change.
* Orthophosphate is linked to phoR (relation type not given)
* phoR -> phoB (phosphorylation)
* creC -> creB (phosphorylation)
* JTY93_12385 [qseB] => JTY93_07505 [fliC]; JTY93_07670 [fliA]
* Nitrogen is linked to glnL (relation type not given)
* glnL -> ntrC (phosphorylation)
* JTY93_00430 [kinB] -> algB (phosphorylation)
* JTY93_25505 [chpA] -> pilG; pilH (phosphorylation)
* the complex of JTY93_07685 [cheA] + JTY93_00600 [mcp] group (JTY93_00600 [mcp], JTY93_08200 [mcp], JTY93_15175 [mcp], JTY93_20495 [mcp]) -> JTY93_12095 [cheB] (phosphorylation)
* JTY93_12095 [cheB] -| JTY93_00600 [mcp] group (demethylation)
* flgM -| JTY93_07670 [fliA]

Genes:
* ccoN (JTY93_12060): cytochrome c oxidase cbb3-type subunit I [K00404; EC 7.1.1.9]
* ccoN (JTY93_18230): cytochrome c oxidase cbb3-type subunit I [K00404; EC 7.1.1.9]
* ccoN (JTY93_18250): cytochrome c oxidase cbb3-type subunit I [K00404; EC 7.1.1.9]
* ccoO (JTY93_18235): cytochrome c oxidase cbb3-type subunit II [K00405]
* ccoO (JTY93_18255): cytochrome c oxidase cbb3-type subunit II [K00405]
* ccoP (JTY93_18245): cytochrome c oxidase cbb3-type subunit III [K00406]
* ccoP (JTY93_18265): cytochrome c oxidase cbb3-type subunit III [K00406]
* JTY93_18260: CcoQ/FixQ family Cbb3-type cytochrome c oxidase assembly chaperone [K00407]
* petA (JTY93_22295): ubiquinol-cytochrome c reductase iron-sulfur subunit [K00411; EC 7.1.1.8]
* JTY93_22290: cytochrome bc complex cytochrome b subunit [K00412]
* JTY93_22910: cytochrome ubiquinol oxidase subunit I [K00425; EC 7.1.1.7]
* cydB (JTY93_22905): cytochrome bd ubiquinol oxidase subunit II [K00426; EC 7.1.1.7]
* JTY93_18940: acetyl-CoA C-acetyltransferase [K00626; EC 2.3.1.9]
* kdpF (JTY93_09060): potassium-transporting ATPase KdpF subunit [K01545]
* kdpA (JTY93_08370): potassium-transporting ATPase potassium-binding subunit [K01546]
* kdpA (JTY93_09065): potassium-transporting ATPase potassium-binding subunit [K01546]
* kdpB (JTY93_09070): potassium-transporting ATPase ATP-binding subunit [K01547; EC 7.2.2.6]
* kdpC (JTY93_08365): potassium-transporting ATPase KdpC subunit [K01548]
* kdpC (JTY93_09075): potassium-transporting ATPase KdpC subunit [K01548]
* JTY93_00320: COX15/CtaA family protein [K02259; EC 1.17.99.9]
* cpaB (JTY93_03030): pilus assembly protein CpaB [K02279]
* dnaA (JTY93_00005): chromosomal replication initiator protein [K02313]
* flgM (JTY93_19375): negative regulator of flagellin synthesis FlgM [K02398]
* JTY93_07670: RNA polymerase sigma factor FliA [K02405]
* JTY93_07505: flagellin [K02406]
* JTY93_03035: Flp family type IVb pilin [K02651]
* pilG (JTY93_25525): twitching motility two-component system response regulator PilG [K02657]
* pilH (JTY93_25520): twitching motility two-component system response regulator PilH [K02658]
* JTY93_22110: RNA polymerase factor sigma-54 [K03092]
* JTY93_00600: methyl-accepting chemotaxis protein [K03406]
* JTY93_08200: methyl-accepting chemotaxis protein [K03406]
* JTY93_15175: methyl-accepting chemotaxis protein [K03406]
* JTY93_20495: methyl-accepting chemotaxis protein [K03406]
* JTY93_07685: chemotaxis protein CheA [K03407; EC 2.7.13.3]
* JTY93_12095: chemotaxis protein CheB [K03412; EC 3.1.1.61, 3.5.1.44]
* JTY93_25505: Hpt domain-containing protein [K06596]
* JTY93_25500: chemotaxis protein CheW [K06598]
* uraH (JTY93_08570): 5-hydroxyisourate hydrolase [K07127; EC 3.5.2.17]
* uraH (JTY93_14685): 5-hydroxyisourate hydrolase [K07127; EC 3.5.2.17]
* msrP (JTY93_03865): methionine sulfoxide reductase catalytic subunit [K07147; EC 1.8.-.-]
* JTY93_03450: DUF4880 domain-containing protein [K07165]
* JTY93_04745: FecR family protein [K07165]
* JTY93_08330: FecR family protein [K07165]
* JTY93_14010: FecR domain-containing protein [K07165]
* JTY93_14105: DUF4880 domain-containing protein [K07165]
* JTY93_24955: FecR family protein [K07165]
* phoR (JTY93_26870): two-component system, OmpR family, phosphate regulon sensor histidine kinase PhoR [K07636; EC 2.7.13.3]
* creC (JTY93_24980): two-component system, OmpR family, sensor histidine kinase CreC [K07641; EC 2.7.13.3]
* phoB (JTY93_26865): two-component system, OmpR family, phosphate regulon response regulator PhoB [K07657]
* ompR (JTY93_01155): two-component system, OmpR family, phosphate regulon response regulator OmpR [K07659]
* creB (JTY93_24985): two-component system, OmpR family, catabolic regulation response regulator CreB [K07663]
* JTY93_12385: response regulator [K07666]
* JTY93_19230: response regulator [K07678; EC 2.7.13.3]
* narL (JTY93_14070): two-component system, NarL family, nitrate/nitrite response regulator NarL [K07684]
* JTY93_09360: response regulator transcription factor [K07690]
* glnL (JTY93_01545): two-component system, NtrC family, nitrogen regulation sensor histidine kinase GlnL [K07708; EC 2.7.13.3]
* ntrC (JTY93_01540): two-component system, NtrC family, nitrogen regulation response regulator GlnG [K07712]
* JTY93_04910: cytochrome c family protein [K08738]
* JTY93_06820: cache domain-containing protein [K08738]
* JTY93_14165: c-type cytochrome [K08738]
* JTY93_00890: Crp/Fnr family transcriptional regulator [K10914]
* crp (JTY93_24230): cAMP-activated global transcriptional regulator CRP [K10914]
* JTY93_07545: sigma-54-dependent Fis family transcriptional regulator [K10941]
* JTY93_00430: PAS domain-containing protein [K11383; EC 2.7.13.3]
* algB (JTY93_00435): two-component system, NtrC family, response regulator AlgB [K11384]
* JTY93_14400: TolC family protein [K12340]
* mprF (JTY93_20805): phosphatidylglycerol lysyltransferase [K14205; EC 2.3.2.3]
* JTY93_21160: sigma-54-dependent Fis family transcriptional regulator [K17061]
* msrQ (JTY93_03870): methionine sulfoxide reductase heme-binding subunit [K17247]
* JTY93_09340: response regulator [K20973; EC 2.7.13.3]
* JTY93_12425: sigma-70 family RNA polymerase sigma factor [K23514]
